Calvin cycle in Rhizobium chutanense

Class: Carbohydrate biosynthesis. Proteins placed by automatic annotation (unreviewed entries).

Member: fructose-bisphosphate aldolase (EC 4.1.2.13). Genes: CO666_11465 (A0A2A6JEW3)
  beta-D-fructose 1,6-bisphosphate = D-glyceraldehyde 3-phosphate + dihydroxyacetone phosphate [RHEA:14729]
